Nucleotide Salvage Pathway in Bradyrhizobium erythrophlei GAS242
Subsystem of EMBL GEMs Bradyrhizobium erythrophlei GAS242, a genome-scale metabolic model of Bradyrhizobium erythrophlei GAS242. It holds 95 reactions and 66 genes.
The model file names no subsystems; reactions are grouped by the subsystem or pathway that their identifiers have in BiGG, VMH, KEGG or MetaCyc, so a group may be only a fragment of its pathway.

reaction | equation | compartment | EC | gene rule | PMID
Adenylate kinase | AMP + ATP <-> 2 ADP | cytosol | 2.7.4.3 | WP_079570992.1 | -
Adentylate kinase (GTP) | AMP + GTP <-> ADP + GDP | cytosol | 2.7.4.4 | WP_079570992.1 | -
Adenylate cyclase | ATP -> CAMP + Diphosphate | cytosol | 4.6.1.1 | WP_079564927.1 or WP_079567184.1 or WP_079567437.1 or WP_079568189.1 or WP_079568451.1 or WP_079572889.1 or WP_079574218.1 or WP_079574385.1 | -
3',5'-cyclic-nucleotide phosphodiesterase | CAMP + H2O -> AMP + H+ | cytosol | 3.1.4.53 | WP_079564895.1 or WP_079572122.1 | -
ADPribose diphosphatase | ADPribose + H2O -> AMP + 2 H+ + Alpha-D-Ribose 5-phosphate | cytosol | 3.6.1.13 | WP_079564248.1 | -
AMP nucleosidase | AMP + H2O -> Adenine + Alpha-D-Ribose 5-phosphate | cytosol | 3.2.2.4 | WP_079568458.1 | -
Adenine deaminase | Adenine + H+ + H2O -> Hypoxanthine + Ammonium | cytosol | 3.5.4.2 | WP_079566381.1 | -
Hypoxanthine dehydrogenase | H2O + Hypoxanthine + NAD+ -> H+ + NADH + Xanthine | cytosol | 1.17.1.4 | WP_079569635.1 or WP_079571458.1 or WP_079572693.1 or (WP_079567518.1 and WP_079574552.1) or (WP_079564982.1 and WP_079572086.1 and WP_079573596.1) | -
Xanthine dehydrogenase | H2O + NAD+ + Xanthine -> H+ + NADH + Urate | cytosol | 1.17.1.4 | WP_079569635.1 or WP_079571458.1 or WP_079572693.1 or (WP_079567518.1 and WP_079574552.1) or (WP_079564982.1 and WP_079572086.1 and WP_079573596.1) | -
Xanthine phosphoribosyltransferase | 5-Phospho-alpha-D-ribose 1-diphosphate + Xanthine -> Diphosphate + Xanthosine 5'-phosphate | cytosol | 2.4.2.8 | WP_079571396.1 | -
5'-nucleotidase (XMP) | H2O + Xanthosine 5'-phosphate -> Phosphate + Xanthosine | cytosol | 3.1.3.5 | WP_079566392.1 or WP_079570315.1 | -
Hypoxanthine phosphoribosyltransferase (Hypoxanthine) | Hypoxanthine + 5-Phospho-alpha-D-ribose 1-diphosphate -> IMP + Diphosphate | cytosol | 2.4.2.8 | WP_079571396.1 | -
5'-nucleotidase (IMP) | H2O + IMP -> Inosine + Phosphate | cytosol | 3.1.3.5 | WP_079566392.1 or WP_079570315.1 | -
Insosine kinase | ATP + Inosine -> ADP + H+ + IMP | cytosol | 2.7.1.73 | - | -
Purine-nucleoside phosphorylase (Deoxyinosine) | Deoxyinosine + Phosphate <-> 2-Deoxy-D-ribose 1-phosphate + Hypoxanthine | cytosol | 2.4.2.4 | - | -
Deoxyuridine phosphorylase | Deoxyuridine + Phosphate <-> 2-Deoxy-D-ribose 1-phosphate + Uracil | cytosol | 2.4.2.4 | - | -
Dihydrouracil dehydrogenase (NAD) | 5,6-dihydrouracil + NAD+ <-> H+ + NADH + Uracil | cytosol | 1.3.1.1 | - | -
Pyrimidine oxygenase | H+ + NADH + O2 + Uracil -> NAD+ + Ureidoacrylate peracid | cytosol | - | WP_079570176.1 and WP_079574144.1 | -
Peroxyureidoacrylate hydrolase | H2O + Ureidoacrylate peracid -> Carbamate + H+ + Peroxyaminoacrylate | cytosol | 3.5.1.110 | WP_079569665.1 | -
Carbamate deaminase | Carbamate + 2 H+ -> CO2 + Ammonium | cytosol | 4.2.1.104 | none (spontaneous) | -
Peroxyaminoacrylate reductase | NADH + Peroxyaminoacrylate -> 3-Aminoacrylate + H2O + NAD+ | cytosol | - | WP_079571062.1 | -
3-aminoacrylate hydrolase | 3-Aminoacrylate + H+ + H2O -> Malonate semialdehyde + Ammonium | cytosol | 3.5.1.- | WP_079570167.1 | -
Adenine phosphoribosyltransferase | Adenine + 5-Phospho-alpha-D-ribose 1-diphosphate -> AMP + Diphosphate | cytosol | 2.4.2.8 | WP_079564213.1 | -
ATP amine hydrolysis (spontaneous) | ATP + H+ + H2O -> ITP + Ammonium | cytosol | 3.5.4.18 | none (spontaneous) | -
Adentylate kinase (ITP) | AMP + ITP <-> ADP + IDP | cytosol | - | WP_079570992.1 | -
Nucleoside triphosphate pyrophosphorylase (itp) | H2O + ITP -> H+ + IMP + Diphosphate | cytosol | 3.6.1.8 | WP_079565805.1 | -
Cytosine deaminase | Cytosine + H+ + H2O -> Ammonium + Uracil | cytosol | 3.5.4.1 | WP_079566924.1 or WP_079567131.1 | -
Cytidylate kinase (CMP) | ATP + CMP <-> ADP + CDP | cytosol | 2.7.4.25 | WP_079565739.1 | -
Nucleoside-diphosphate kinase (ATP:CDP) | ATP + CDP <-> ADP + CTP | cytosol | 2.7.4.6 | WP_079569042.1 or WP_079570992.1 | -
Nucleoside triphosphate pyrophosphorylase (ctp) | CTP + H2O -> CMP + H+ + Diphosphate | cytosol | 3.6.1.8 | WP_079569438.1 | -
Ribonucleoside-diphosphate reductase (CDP) | CDP + Reduced thioredoxin -> DCDP + H2O + Oxidized thioredoxin | cytosol | 1.17.4.1 | WP_079565729.1 or WP_079569117.1 | -
Cytidylate kinase (dCMP) | ATP + DCMP <-> ADP + DCDP | cytosol | 2.7.4.25 | WP_079565739.1 | -
Nucleoside-diphosphate kinase (ATP:dCDP) | ATP + DCDP <-> ADP + DCTP | cytosol | 2.7.4.6 | WP_079569042.1 or WP_079570992.1 | -
Nucleoside triphosphate pyrophosphorylase (dctp) | DCTP + H2O -> DCMP + H+ + Diphosphate | cytosol | 3.6.1.65 | WP_079569438.1 | -
5'-nucleotidase (dCMP) | DCMP + H2O -> Deoxycytidine + Phosphate | cytosol | 3.1.3.89 | WP_079570315.1 | -
Diguanylate cyclase | 2 GTP -> 2 Diphosphate + Cyclic diguanosine monophosphate | cytosol | - | WP_079564047.1 or WP_079564907.1 or WP_079566588.1 or WP_079567062.1 or WP_079567186.1 or WP_079567728.1 or WP_079568630.1 or WP_079569189.1 or WP_079569434.1 or WP_079570697.1 or WP_079571252.1 or WP_079573154.1 | -
GTP amine hydrolysis (spontaneous) | GTP + H+ + H2O -> Ammonium + XTP | cytosol | - | none (spontaneous) | -
Nucleoside triphosphate pyrophosphorylase (xtp) | H2O + XTP -> H+ + Diphosphate + Xanthosine 5'-phosphate | cytosol | 3.6.1.66 | WP_079565805.1 | -
Guanylate cyclase | GTP -> 3',5'-Cyclic GMP + Diphosphate | cytosol | 4.6.1.2 | WP_079568189.1 | -
3',5'-cyclic-nucleotide phosphodiesterase | 3',5'-Cyclic GMP + H2O -> GMP + H+ | cytosol | 3.1.4.35 | WP_079572122.1 | -
Guanylate kinase (GMP:ATP) | ATP + GMP <-> ADP + GDP | cytosol | 2.7.4.8 | WP_079569021.1 | -
5'-nucleotidase (GMP) | GMP + H2O -> Guanosine + Phosphate | cytosol | 3.1.3.5 | WP_079566392.1 or WP_079570315.1 | -
Guanine deaminase | Guanine + H+ + H2O -> Ammonium + Xanthine | cytosol | 3.5.4.3 | WP_079567667.1 | -
Guanine phosphoribosyltransferase | Guanine + 5-Phospho-alpha-D-ribose 1-diphosphate -> GMP + Diphosphate | cytosol | 2.4.2.8 | WP_079571396.1 | -
Linear diguanylate phosphodiesterase | H2O + 5-Phosphoguanylyl(3->5)guanosine -> 2 GMP + H+ | cytosol | - | - | -
Nucleoside-diphosphate kinase (ATP:GDP) | ATP + GDP <-> ADP + GTP | cytosol | 2.7.4.6 | WP_079569042.1 or WP_079570992.1 | -
Nucleoside-diphosphate kinase (ATP:UDP) | ATP + UDP <-> ADP + UTP | cytosol | 2.7.4.6 | WP_079569042.1 or WP_079570992.1 | -
Nucleoside triphosphate pyrophosphorylase (utp) | H2O + UTP -> H+ + Diphosphate + UMP | cytosol | 3.6.1.8 | WP_079569438.1 | -
5'-nucleotidase (UMP) | H2O + UMP -> Phosphate + Uridine | cytosol | 3.1.3.5 | WP_079564225.1 or WP_079565285.1 or WP_079566392.1 or WP_079570315.1 | -
Uridine kinase (GTP:Uridine) | GTP + Uridine -> GDP + H+ + UMP | cytosol | 2.7.1.48 | - | -
UMP kinase | ATP + UMP <-> ADP + UDP | cytosol | 2.7.4.4 | WP_079565739.1 or WP_079569966.1 | -
Ribonucleoside-triphosphate reductase (UTP) (flavodoxin) | UTP + Flavodoxin (reduced) - obsolete -> DUTP + H2O + Flavodoxin (oxidized) - obsolete | cytosol | - | - | -
DUTP diphosphatase | DUTP + H2O -> DUMP + H+ + Diphosphate | cytosol | 3.6.1.23 | WP_079565722.1 | -
5'-nucleotidase (dUMP) | DUMP + H2O -> Deoxyuridine + Phosphate | cytosol | 3.1.3.89 | WP_079564225.1 or WP_079570315.1 | -
Deoxyuridine kinase (ATP:Deoxyuridine) | ATP + Deoxyuridine -> ADP + DUMP + H+ | cytosol | 2.7.1.21 | - | -
Thymidylate synthase | DUMP + 5,10-Methylenetetrahydrofolate -> 7,8-Dihydrofolate + DTMP | cytosol | 2.1.1.45 | WP_079563935.1 or WP_079567041.1 | -
DTMP kinase | ATP + DTMP <-> ADP + DTDP | cytosol | 2.7.4.9 | WP_079569467.1 | -
Nucleoside-diphosphate kinase (ATP:dTDP) | ATP + DTDP <-> ADP + DTTP | cytosol | 2.7.4.6 | WP_079569042.1 or WP_079570992.1 | -
Nucleoside triphosphate pyrophosphorylase (dttp) | DTTP + H2O -> DTMP + H+ + Diphosphate | cytosol | 3.6.1.19 | WP_079569438.1 | -
5'-nucleotidase (dTMP) | DTMP + H2O -> Phosphate + Thymidine | cytosol | 3.1.3.89 | WP_079564225.1 or WP_079570315.1 | -
Thymidine kinase (ATP:thymidine) | ATP + Thymidine -> ADP + DTMP + H+ | cytosol | 2.7.1.21 | - | -
Uridylate kinase (dUMP) | ATP + DUMP <-> ADP + DUDP | cytosol | 2.7.4.9 | WP_079569966.1 | -
Nucleoside-diphosphate kinase (ATP:dUDP) | ATP + DUDP <-> ADP + DUTP | cytosol | 2.7.4.6 | WP_079569042.1 or WP_079570992.1 | -
Nicotinate-nucleotide adenylyltransferase | ATP + H+ + Nicotinate D-ribonucleotide <-> Deamino-NAD+ + Diphosphate | cytosol | 2.7.7.18 | WP_079566016.1 | -
5'-nucleotidase (XMP) | H2O + Xanthosine 5'-phosphate -> Phosphate + Xanthosine | periplasm | 3.1.3.5 | WP_079572563.1 | -
5'-nucleotidase (IMP) | H2O + IMP -> Inosine + Phosphate | periplasm | 3.1.3.5 | WP_079572563.1 | -
5'-nucleotidase (UMP) | H2O + UMP -> Phosphate + Uridine | periplasm | 3.1.3.5 | WP_079572563.1 | -
5'-nucleotidase (dCMP) | DCMP + H2O -> Deoxycytidine + Phosphate | periplasm | 3.1.3.89 | WP_079572563.1 | -
5'-nucleotidase (CMP) | CMP + H2O -> Cytidine + Phosphate | cytosol | 3.1.3.91 | WP_079565285.1 or WP_079566392.1 or WP_079570315.1 | -
Cytidine kinase (GTP) | Cytidine + GTP -> CMP + GDP + H+ | cytosol | 2.7.1.48 | - | -
5'-nucleotidase (CMP) | CMP + H2O -> Cytidine + Phosphate | periplasm | 3.1.3.91 | WP_079572563.1 | -
5'-nucleotidase (dTMP) | DTMP + H2O -> Phosphate + Thymidine | periplasm | 3.1.3.89 | WP_079572563.1 | -
5'-nucleotidase (dAMP) | DAMP + H2O -> Deoxyadenosine + Phosphate | periplasm | 3.1.3.89 | WP_079572563.1 | -
5'-nucleotidase (AMP) | AMP + H2O -> Adenosine + Phosphate | cytosol | 3.1.3.5 | WP_079566392.1 or WP_079570315.1 | -
Adenosine kinase | Adenosine + ATP -> ADP + AMP + H+ | cytosol | 2.7.1.74 | WP_079565678.1 or WP_079570992.1 | -
5'-nucleotidase (AMP) | AMP + H2O -> Adenosine + Phosphate | periplasm | 3.1.3.5 | WP_079572563.1 | -
5'-nucleotidase (dGMP) | DGMP + H2O -> Deoxyguanosine + Phosphate | periplasm | 3.1.3.89 | WP_079572563.1 | -
5'-nucleotidase (GMP) | GMP + H2O -> Guanosine + Phosphate | periplasm | 3.1.3.5 | WP_079572563.1 | -
Nucleoside triphosphate pyrophosphorylase (gtp) | GTP + H2O -> GMP + H+ + Diphosphate | cytosol | 3.6.1.8 | WP_079565513.1 or WP_079569438.1 | -
Nucleoside triphosphate pyrophosphorylase (atp) | ATP + H2O -> AMP + H+ + Diphosphate | cytosol | 3.6.1.8 | WP_079569438.1 | -
Ribonucleoside-diphosphate reductase (ADP) | ADP + Reduced thioredoxin -> DADP + H2O + Oxidized thioredoxin | cytosol | 1.17.4.1 | WP_079565729.1 or WP_079569117.1 | -
Deoxyadenylate kinase | ATP + DAMP <-> ADP + DADP | cytosol | 2.7.4.3 | WP_079564231.1 or WP_079570992.1 | -
Nucleoside-diphosphate kinase (ATP:dADP) | ATP + DADP <-> ADP + DATP | cytosol | 2.7.4.6 | WP_079569042.1 or WP_079570992.1 | -
DATP amine hydrolysis (spontaneous) | DATP + H+ + H2O -> DITP + Ammonium | cytosol | - | none (spontaneous) | -
Nucleoside triphosphate pyrophosphorylase (ditp) | DITP + H2O -> DIMP + H+ + Diphosphate | cytosol | 3.6.1.66 | WP_079565805.1 | -
5'-nucleotidase (dIMP) | DIMP + H2O -> Deoxyinosine + Phosphate | cytosol | - | WP_079570315.1 | -
Nucleoside triphosphate pyrophosphorylase (datp) | DATP + H2O -> DAMP + H+ + Diphosphate | cytosol | 3.6.1.19 | WP_079569438.1 | -
5'-nucleotidase (dAMP) | DAMP + H2O -> Deoxyadenosine + Phosphate | cytosol | 3.1.3.89 | WP_079570315.1 | -
Ribonucleoside-diphosphate reductase (GDP) | GDP + Reduced thioredoxin -> DGDP + H2O + Oxidized thioredoxin | cytosol | 1.17.4.1 | WP_079565729.1 or WP_079569117.1 | -
Deoxyguanylate kinase (dGMP:ATP) | ATP + DGMP <-> ADP + DGDP | cytosol | 2.7.4.8 | WP_079569021.1 | -
Nucleoside-diphosphate kinase (ATP:dGDP) | ATP + DGDP <-> ADP + DGTP | cytosol | 2.7.4.6 | WP_079569042.1 or WP_079570992.1 | -
Nucleoside triphosphate pyrophosphorylase (dgtp) | DGTP + H2O -> DGMP + H+ + Diphosphate | cytosol | 3.6.1.19 | WP_079565513.1 or WP_079569438.1 | -
5'-nucleotidase (dGMP) | DGMP + H2O -> Deoxyguanosine + Phosphate | cytosol | 3.1.3.89 | WP_079570315.1 | -
Nucleoside triphosphate tripolyhydrolase | DGTP + H2O -> Deoxyguanosine + Inorganic triphosphate | cytosol | 3.1.5.1 | WP_079574087.1 | -
Ribonucleoside-diphosphate reductase (UDP) | Reduced thioredoxin + UDP -> DUDP + H2O + Oxidized thioredoxin | cytosol | 1.17.4.1 | WP_079565729.1 or WP_079569117.1 | -